# Long-term potentiation - Piliocolobus tephrosceles (Ugandan red Colobus)
KEGG pathway pteh04720
Organism: Piliocolobus tephrosceles (Ugandan red Colobus) (Eukaryotes > Animals > Mammals > Primates)
Projected from a reference pathway through KEGG orthologs, so not all of it need apply to this organism.
Class: Organismal Systems > Nervous system

Interactions and regulation (reference wiring, genes placed by orthology)
  L-Glutamate activates GRIA1/GRIA2, GRIN1 group (GRIN1, GRIN2A, GRIN2B, GRIN2C, GRIN2D) and GRM1/GRM5.
  GRIA1/GRIA2 acts indirectly on GRIN1 group.
  GRIN1 group is linked to CALM3 group (CALM3, CALML6, CALM1, CALML4, CALM2, CALML3, CALML5, 111527468 [CALM], 111540495 [CALM], 111549204 [CALM], 111552555 [CALM], 111552915 [CALM], 111553144 [CALM], 111554058 [CALM]) via Calcium cation.
  CALM3 group is linked to CACNA1C and ITPR1/ITPR2/ITPR3 via Calcium cation.
  CALM3 group activates PPP3CB group (PPP3CB, PPP3CC, PPP3CA, PPP3R2, PPP3R1), ADCY8, CAMK2G group (CAMK2G, CAMK2D, CAMK2B, CAMK2A), KRAS/NRAS and CAMK4.
  ADCY8 is linked to PRKACA/PRKACB/PRKACG and RAPGEF3 via 3',5'-Cyclic AMP.
  RAPGEF3 activates RAP1A/RAP1B/111532119 [RAP1B].
  RAP1A/RAP1B/111532119 [RAP1B] activates BRAF/RAF1/ARAF.
  BRAF/RAF1/ARAF activates MAP2K1/MAP2K2.
  MAP2K1/MAP2K2 activates MAPK3/MAPK1.
  MAPK3/MAPK1 activates RPS6KA3 group (RPS6KA3, RPS6KA6, RPS6KA1, RPS6KA2).
  RPS6KA3 group activates ATF4/111548140 [ATF4] by phosphorylation.
  PRKACA/PRKACB/PRKACG activates RAP1A/RAP1B/111532119 [RAP1B] and MAPK3/MAPK1.
  PRKACA/PRKACB/PRKACG activates GRIA1/GRIA2 and PPP1R1A by phosphorylation.
  PPP1R1A inhibits PPP1CA/PPP1CC/PPP1CB.
  PPP1CA/PPP1CC/PPP1CB inhibits CAMK2G group.
  CAMK2G group activates GRM1/GRM5.
  CAMK2G group activates GRIA1/GRIA2 by phosphorylation.
  CAMK2G group acts indirectly on MAPK3/MAPK1.
  GRM1/GRM5 activates 111543374 [GNAQ].
  111543374 [GNAQ] activates PLCB3 group (PLCB3, PLCB2, PLCB4, PLCB1).
  PLCB3 group is linked to PRKCA/PRKCB/PRKCG via Diacylglycerol.
  PLCB3 group is linked to ITPR1/ITPR2/ITPR3 via D-myo-Inositol 1,4,5-trisphosphate.
  PRKCA/PRKCB/PRKCG acts indirectly on GRIN1 group.
  PPP3CB group inhibits PPP1R1A.
  KRAS/NRAS activates BRAF/RAF1/ARAF.
  CAMK4 activates EP300/CREBBP by phosphorylation.
  EP300/CREBBP binds ATF4/111548140 [ATF4].

Genes
  CALM3 (111520111): calmodulin-3 isoform X2 [K02183]
  111527468: calmodulin-like [K02183]
  CALML6 (111533474): calmodulin-like protein 6 [K02183]
  CALM1 (111538211): calmodulin-1 [K02183]
  111540495: calmodulin [K02183]
  CALML4 (111548339): LOW QUALITY PROTEIN: calmodulin-like protein 4 [K02183]
  111549204: calmodulin-alpha-like [K02183]
  CALM2 (111550424): calmodulin-2 [K02183]
  111552555: calmodulin-like [K02183]
  111552915: calmodulin-like [K02183]
  111553144: calmodulin-alpha-like [K02183]
  111554058: calmodulin-like [K02183]
  CALML3 (111554863): calmodulin-like protein 3 [K02183]
  CALML5 (111554874): calmodulin-like protein 5 [K02183]
  PRKCA (111542503): protein kinase C alpha type isoform X1 [K02677; EC 2.7.11.13]
  PRKACA (111523821): LOW QUALITY PROTEIN: cAMP-dependent protein kinase catalytic subunit alpha [K04345; EC 2.7.11.11]
  PRKACB (111540404): cAMP-dependent protein kinase catalytic subunit beta isoform X1 [K04345; EC 2.7.11.11]
  PRKACG (111543418): cAMP-dependent protein kinase catalytic subunit gamma isoform X1 [K04345; EC 2.7.11.11]
  PPP3CB (111537850): serine/threonine-protein phosphatase 2B catalytic subunit beta isoform isoform X1 [K04348; EC 3.1.3.16]
  PPP3CC (111545684): serine/threonine-protein phosphatase 2B catalytic subunit gamma isoform isoform X1 [K04348; EC 3.1.3.16]
  PPP3CA (111547968): serine/threonine-protein phosphatase 2B catalytic subunit alpha isoform isoform X1 [K04348; EC 3.1.3.16]
  RAP1A (111556041): ras-related protein Rap-1A isoform X1 [K04353]
  BRAF (111521522): serine/threonine-protein kinase B-raf isoform X1 [K04365; EC 2.7.11.1]
  RAF1 (111546904): RAF proto-oncogene serine/threonine-protein kinase isoform X1 [K04366; EC 2.7.11.1]
  MAP2K1 (111548354): dual specificity mitogen-activated protein kinase kinase 1 [K04368; EC 2.7.12.2]
  MAP2K2 (111521954): dual specificity mitogen-activated protein kinase kinase 2 [K04369; EC 2.7.12.2]
  MAPK3 (111525729): mitogen-activated protein kinase 3 isoform X1 [K04371; EC 2.7.11.24]
  MAPK1 (111530673): mitogen-activated protein kinase 1 [K04371; EC 2.7.11.24]
  RPS6KA3 (111531635): ribosomal protein S6 kinase alpha-3 isoform X1 [K04373; EC 2.7.11.1]
  RPS6KA6 (111536468): ribosomal protein S6 kinase alpha-6 [K04373; EC 2.7.11.1]
  RPS6KA1 (111547648): ribosomal protein S6 kinase alpha-1 isoform X1 [K04373; EC 2.7.11.1]
  RPS6KA2 (111550272): ribosomal protein S6 kinase alpha-2 isoform X1 [K04373; EC 2.7.11.1]
  111548140: cyclic AMP-dependent transcription factor ATF-4 [K04374]
  ATF4 (111548991): cyclic AMP-dependent transcription factor ATF-4 [K04374]
  EP300 (111548964): histone acetyltransferase p300 isoform X1 [K04498; EC 2.3.1.48]
  CREBBP (111551734): CREB-binding protein isoform X1 [K04498; EC 2.3.1.48]
  CAMK2G (111537843): calcium/calmodulin-dependent protein kinase type II subunit gamma isoform X1 [K04515; EC 2.7.11.17]
  CAMK2D (111547908): calcium/calmodulin-dependent protein kinase type II subunit delta isoform X1 [K04515; EC 2.7.11.17]
  CAMK2B (111552236): calcium/calmodulin-dependent protein kinase type II subunit beta isoform X1 [K04515; EC 2.7.11.17]
  CAMK2A (111552636): calcium/calmodulin-dependent protein kinase type II subunit alpha isoform X1 [K04515; EC 2.7.11.17]
  GRM1 (111528139): metabotropic glutamate receptor 1 isoform X1 [K04603]
  GRM5 (111540751): metabotropic glutamate receptor 5 [K04604]
  111543374: guanine nucleotide-binding protein G(q) subunit alpha [K04634]
  CACNA1C (111520328): voltage-dependent L-type calcium channel subunit alpha-1C [K04850]
  ITPR1 (111546970): inositol 1,4,5-trisphosphate receptor type 1 isoform X1 [K04958]
  ITPR2 (111540617): inositol 1,4,5-trisphosphate receptor type 2 isoform X1 [K04959]
  ITPR3 (111543148): inositol 1,4,5-trisphosphate receptor type 3 [K04960]
  GRIA1 (111552681): glutamate receptor 1 [K05197]
  GRIA2 (111553388): glutamate receptor 2 isoform X2 [K05198]
  GRIN1 (111553102): glutamate receptor ionotropic, NMDA 1 isoform X1 [K05208]
  GRIN2A (111551718): glutamate receptor ionotropic, NMDA 2A isoform X1 [K05209]
  GRIN2B (111552106): glutamate receptor ionotropic, NMDA 2B [K05210]
  GRIN2C (111542444): glutamate receptor ionotropic, NMDA 2C [K05211]
  GRIN2D (111520094): glutamate receptor ionotropic, NMDA 2D [K05212]
  PLCB3 (111522292): 1-phosphatidylinositol 4,5-bisphosphate phosphodiesterase beta-3 [K05858; EC 3.1.4.11]
  PLCB2 (111524236): 1-phosphatidylinositol 4,5-bisphosphate phosphodiesterase beta-2 isoform X1 [K05858; EC 3.1.4.11]
  PLCB4 (111546451): 1-phosphatidylinositol 4,5-bisphosphate phosphodiesterase beta-4 [K05858; EC 3.1.4.11]
  PLCB1 (111546452): 1-phosphatidylinositol 4,5-bisphosphate phosphodiesterase beta-1 isoform X1 [K05858; EC 3.1.4.11]
  CAMK4 (111542684): calcium/calmodulin-dependent protein kinase type IV isoform X1 [K05869; EC 2.7.11.17]
  PPP3R2 (111536216): calcineurin subunit B type 2 [K06268]
  PPP3R1 (111550575): calcineurin subunit B type 1 isoform X1 [K06268]
  PPP1CA (111522255): serine/threonine-protein phosphatase PP1-alpha catalytic subunit [K06269; EC 3.1.3.16]
  PPP1CC (111536803): serine/threonine-protein phosphatase PP1-gamma catalytic subunit [K06269; EC 3.1.3.16]
  PPP1CB (111546019): serine/threonine-protein phosphatase PP1-beta catalytic subunit [K06269; EC 3.1.3.16]
  KRAS (111540622): GTPase KRas isoform X1 [K07827]
  NRAS (111549619): GTPase NRas [K07828]
  RAP1B (111528626): ras-related protein Rap-1b [K07836]
  111532119: ras-related protein Rap-1b [K07836]
  RAPGEF3 (111555300): Rap guanine nucleotide exchange factor 3 [K08014]
  ADCY8 (111549769): adenylate cyclase type 8 isoform X1 [K08048; EC 4.6.1.1]
  PPP1R1A (111541899): protein phosphatase 1 regulatory subunit 1A [K08050]
  ARAF (111536410): serine/threonine-protein kinase A-Raf isoform X1 [K08845; EC 2.7.11.1]
  PRKCB (111524197): protein kinase C beta type isoform X1 [K19662; EC 2.7.11.13]
  PRKCG (111530493): protein kinase C gamma type isoform X1 [K19663; EC 2.7.11.13]
